Carbohydrate-active enzymes of one genome, by CAZy family (locus or protein name [GenBank protein]).
Glycoside Hydrolases (GH) in 41 proteins; GlycosylTransferases (GT) in 42 proteins; Polysaccharide Lyases (PL) in 2 proteins; Carbohydrate Esterases (CE) in 3 proteins; Carbohydrate-Binding Modules (CBM) in 16 proteins

GH1
  C3Y86_02640 [AXK91014.1]
  C3Y86_09750 [AXK92199.1]
  C3Y86_05385 (LacG) [AXK91478.1]
  C3Y86_01305 [AXK90786.1]
  C3Y86_03335 (fragment) [AXK91130.1]
GH2+CBM71+CBM71
  EF3030_03050 [QBF68589.1]
GH13
  C3Y86_08945 (GtfA) [AXK92092.1]
  C3Y86_08880 (TreC) [AXK92082.1]
  C3Y86_06325 [AXK91635.1]
  C3Y86_01640 [AXK90844.1]
GH20
  C3Y86_10450 [AXK92308.1]
GH20+GH20
  C3Y86_00310 [AXK90603.1]
  EF3030_00320 [QBF68111.1]
GH23
  C3Y86_04835 [AXK91385.1]
GH25
  C3Y86_07280 [AXK91803.1]
  C3Y86_04635 [AXK91353.1]
GH29
  C3Y86_10475 [AXK92313.1]
  C3Y86_10550 [AXK92328.1]
GH31
  C3Y86_01490 [AXK90817.1]
GH32
  C3Y86_08010 [AXK91931.1]
  C3Y86_08435 [AXK91999.1]
GH35
  C3Y86_00320 [AXK90605.1]
GH36
  C3Y86_10540 [AXK92326.1]
  C3Y86_10545 [AXK92327.1]
  C3Y86_08965 [AXK92096.1]
GH38
  C3Y86_10460 [AXK92310.1]
GH73
  C3Y86_04520 [AXK91332.1]
GH77
  C3Y86_10250 (MalQ) [AXK92275.1]
GH85+CBM32
  C3Y86_02265 [AXK90949.1]
GH88
  C3Y86_01545 [AXK90826.1]
GH92
  C3Y86_10470 [AXK92312.1]
GH95
  C3Y86_07650 (fragment) [AXK91867.1]
  C3Y86_07645 (fragment) [AXK91866.1]
GH101+CBM32
  C3Y86_01700 [AXK90853.1]
GH125
  C3Y86_10465 [AXK92311.1]
GT2
  C3Y86_00745 [AXK90680.1]
  C3Y86_08230 (fragment) [AXK91968.1]
  C3Y86_08260 (fragment) [AXK92463.1]
  C3Y86_06240 [AXK91618.1]
  C3Y86_00495 [AXK90637.1]
  C3Y86_00410 (fragment) [AXK90621.1]
  C3Y86_00405 (fragment) [AXK90620.1]
  C3Y86_07435 [AXK92453.1]
  C3Y86_08235 (fragment) [AXK91969.1]
  EF3030_01710 [QBF68362.1]
  EF3030_08390 (fragment) [QBF69496.1]
GT2+GT8
  C3Y86_08270 [AXK91974.1]
GT4
  C3Y86_06245 [AXK91619.1]
  C3Y86_00740 (fragment) [AXK90679.1]
  C3Y86_05835 [AXK91550.1]
  C3Y86_05830 [AXK91549.1]
  C3Y86_08200 (GtfA) [AXK91963.1]
  EF3030_00740 [QBF68183.1]
GT5
  C3Y86_05600 [AXK91510.1]
GT8
  C3Y86_02060 (fragment) [AXK90916.1]
  C3Y86_02065 (fragment) [AXK90917.1]
  C3Y86_08265 (fragment) [AXK91973.1]
  C3Y86_08195 (GtfB) [AXK91962.1]
  C3Y86_08240 [AXK91970.1]
  C3Y86_08245 [AXK92462.1]
GT8+GT101
  C3Y86_08250 [AXK91971.1]
GT26
  EF3030_01700 [QBF68360.1]
GT28
  C3Y86_03135 [AXK91099.1]
GT35
  C3Y86_10245 [AXK92274.1]
GT51
  C3Y86_10205 [AXK92268.1]
  C3Y86_09690 [AXK92191.1]
  EF3030_01785 [QBF68375.1]
GT113
  C3Y86_08255 [AXK91972.1]
GT119
  EF3030_06005 [QBF69079.1]
  C3Y86_05875 [AXK91558.1]
  C3Y86_03680 [AXK91191.1]
  EF3030_03805 [QBF68719.1]
GT121
  C3Y86_08935 [AXK92091.1]
  EF3030_09095 [QBF69621.1]
GT131
  EF3030_01715 [QBF68363.1]
PL12
  C3Y86_01570 [AXK90831.1]
CE4
  C3Y86_06820 [AXK92449.1]
CE7
  C3Y86_07855 [AXK91906.1]
CE9
  C3Y86_09920 (NagA) [AXK92232.1]
CBM40+GH33
  C3Y86_07845 [AXK91904.1]
CBM40+GH33+GH33
  C3Y86_07820 [AXK91899.1]
CBM41+CBM41+CBM48+GH13
  C3Y86_01320 [AXK90789.1]
CBM41+CBM48+GH13
  C3Y86_05630 (PulA) [AXK91515.1]
CBM47
  C3Y86_03805 (fragment) [AXK91210.1]
  C3Y86_03810 (fragment) [AXK91211.1]
CBM48+GH13
  C3Y86_05615 [AXK91513.1]
CBM50
  C3Y86_09955 [AXK92237.1]
  C3Y86_00530 [AXK90643.1]
CBM51+CBM51+GH98
  C3Y86_10535 [AXK92325.1]
CBM70+PL8
  C3Y86_01500 [AXK90819.1]

Together, these records describe Streptococcus pneumoniae EF3030.